MapMan bin: RNA biosynthesis > transcriptional regulation > AP2/ERF  transcription factor superfamily > transcription factor (AP2)
Species: Selaginella moellendorffii
Database: MapMan bin assignment (PLAZA 5.0)
Identifier: 15.5.7.3
Parent bin: RNA biosynthesis > transcriptional regulation > AP2/ERF  transcription factor superfamily

Genes assigned to this bin (8):
SMO004G0022, SMO137G0139, SMO143G0086, SMO146G0284, SMO196G0173, SMO347G0378, SMO361G0262, SMO367G1227
